AGORA2 Slackia piriformis YIT 12062: Pyruvate metabolism
Organism: Slackia piriformis YIT 12062
14 reactions and 13 genes.

reaction | equation | compartment | EC | gene rule | PMID
aldehyde dehydrogenase (aminoacetaldehyde, nad[c]) | Aminoacetaldehyde + H2O + NAD+ ⇌ Glycine + 2 H+ + NADH | cytosol | 1.2.1.3 | g.27488.CDS.205 | -
Acetyl-CoA:carbon-dioxide ligase (ADP-forming) | Acetyl-CoA + Carboxybiotin-carboxyl-carrier protein → Holocarboxylase (biotin covalent bound to Lys residue of apoC) + Malonyl-CoA | cytosol | 6.4.1.2 | g.27488.CDS.1145 and unknown gene | -
acetate kinase | Acetate + ATP ⇌ Acetyl phosphate + ADP | cytosol | 2.7.2.1 | g.27488.CDS.56 | -
phosphotransacetylase | Acetyl-CoA + phosphate ⇌ Acetyl phosphate + CoA | cytosol | 2.3.1.8 | g.27488.CDS.584 | -
alcohol dehydrogenase (butanol) | butanol + NAD+ ⇌ Butanal + H+ + NADH | cytosol | 1.1.1.- | unknown gene and g.27488.CDS.1389 | -
Lactaldehyde Dehydrogenase | H2O + (S)-lactaldehyde + NAD+ → 2 H+ + L-lactate + NADH | cytosol | 1.2.1.22 | g.27488.CDS.677 | -
L-Lactate dehydrogenase, irreversible | 2 Ferricytochrome c + L-lactate → 2 Ferrocytochrome C + 2 H+ + Pyruvate | cytosol | - | g.27488.CDS.857 or g.27488.CDS.367 | -
Pyruvate-flavodoxin oxidoreductase (EC 1.2.7.-) | Acetyl-CoA + CO2 + Reduced ferredoxin ⇌ CoA + Oxidized ferredoxin + H+ + Pyruvate | cytosol | 1.2.7.1 | g.27488.CDS.1061 | -
L-Lactate dehydrogenase (ubiquinone) | L-lactate + Ubiquinone-8 → Pyruvate + Ubiquinol-8 | cytosol | 1.1.2.3 | g.27488.CDS.367 or g.27488.CDS.857 | -
L-Lactate dehydrogenase (menaquinone) | L-lactate + Menaquinone 8 → Menaquinol 8 + Pyruvate | cytosol | 1.1.2.3 | g.27488.CDS.857 or g.27488.CDS.367 | -
Malic Enzyme (NADP) | L-malate + NADP+ → CO2 + NADPH + Pyruvate | cytosol | 1.1.1.40 | g.27488.CDS.1899 | -
Pyrophosphate:acetate phosphotransferase | Acetate + Diphosphate → Acetyl phosphate + phosphate | cytosol | - | g.27488.CDS.1538 | -
Hydroxyacylglutathione Hydrolase | H2O + (R)-S-lactoylglutathionate(1-) → Reduced glutathione + H+ + D-lactate | cytosol | 3.1.2.6 | g.27488.CDS.1272 | -
Lactoylglutathione Lyase | Reduced glutathione + methylglyoxal → (R)-S-lactoylglutathionate(1-) | cytosol | 4.4.1.5 | g.27488.CDS.1383 | -

Genes: g.27488.CDS.205, g.27488.CDS.1145, g.27488.CDS.56, g.27488.CDS.1389, g.27488.CDS.1272, g.27488.CDS.677, g.27488.CDS.1383, g.27488.CDS.857, g.27488.CDS.367, g.27488.CDS.1899, g.27488.CDS.1061, g.27488.CDS.1538, g.27488.CDS.584